AGORA2 Bacteroides cellulosilyticus ERR2230100: Lysine metabolism
Organism: Bacteroides cellulosilyticus ERR2230100
5 reactions and 4 genes.

reaction | equation | compartment | EC | gene rule | PMID
26DAPLLAT: L,L-diaminopimelate aminotransferase | LL-2,6-Diaminoheptanedioate + 2-Oxoglutarate <=> L-glutamate + H2O + H+ + 2,3,4,5-Tetrahydrodipicolinate | cytosol | 2.6.1.83 | ERR2230100.contigs.RAST.CDS.5367 | -
DAPE: diaminopimelate epimerase | LL-2,6-Diaminoheptanedioate <=> meso-2,6-Diaminoheptanedioate | cytosol | 5.1.1.7 | ERR2230100.contigs.RAST.CDS.5368 | -
DAPDC: diaminopimelate decarboxylase | meso-2,6-Diaminoheptanedioate + H+ => CO2 + L-lysine | cytosol | 4.1.1.20 | ERR2230100.contigs.RAST.CDS.1766 | -
LYSAM: Lysine 2,3-aminomutase (EC 5.4.3.2) | L-lysine <=> (3S)-3,6-Diaminohexanoate | cytosol | 5.4.3.2 | ERR2230100.contigs.RAST.CDS.391 | -
L2A6ODs: L-2-Amino-6-oxopimelate conversion to 2,3,4,5-Tetrahydrodipicolinate (spontaneous) | L-2-Amino-6-oxopimelate => H2O + H+ + 2,3,4,5-Tetrahydrodipicolinate | cytosol | - | - | -